# Aminoacyl-tRNA biosynthesis - Roseateles depolymerans
KEGG pathway rdp00970
Organism: Roseateles depolymerans (Prokaryotes > Bacteria > Betaproteobacteria > Roseateles)
Projected from a reference pathway through KEGG orthologs, so not all of it need apply to this organism.
Class: Genetic Information Processing > Translation

## Reactions
  L-Tyrosine => L-Tyrosyl-tRNA(Tyr). ATP + L-Tyrosine + tRNA(Tyr) <=> AMP + Diphosphate + L-Tyrosyl-tRNA(Tyr) (R02918, EC 6.1.1.1). Catalysed by tyrosyl-tRNA synthetase: RD2015_937.
  L-Alanine => L-Alanyl-tRNA. ATP + L-Alanine + tRNA(Ala) <=> AMP + Diphosphate + L-Alanyl-tRNA (R03038, EC 6.1.1.7). Catalysed by alanyl-tRNA synthetase: RD2015_1691.
  L-Arginine => L-Arginyl-tRNA(Arg). ATP + L-Arginine + tRNA(Arg) <=> AMP + Diphosphate + L-Arginyl-tRNA(Arg) (R03646, EC 6.1.1.19). Catalysed by arginyl-tRNA synthetase: RD2015_4637.
  L-Asparaginyl-tRNA(Asn) => L-Aspartyl-tRNA(Asn). L-Asparaginyl-tRNA(Asn) + L-Glutamate + Orthophosphate + ADP <=> L-Aspartyl-tRNA(Asn) + L-Glutamine + ATP + H2O (R04212, EC 6.3.5.6). Catalysed by aspartyl-tRNA(Asn)/glutamyl-tRNA(Gln) amidotransferase subunit A: RD2015_4714; aspartyl-tRNA(Asn)/glutamyl-tRNA(Gln) amidotransferase subunit B: RD2015_4715; aspartyl-tRNA(Asn)/glutamyl-tRNA(Gln) amidotransferase subunit C: RD2015_4713.
  L-Cysteine => L-Cysteinyl-tRNA(Cys). ATP + L-Cysteine + tRNA(Cys) <=> AMP + Diphosphate + L-Cysteinyl-tRNA(Cys) (R03650, EC 6.1.1.16). Catalysed by cysteinyl-tRNA synthetase: RD2015_3248.
  L-Glutamine => Glutaminyl-tRNA. ATP + L-Glutamine + tRNA(Gln) <=> AMP + Diphosphate + Glutaminyl-tRNA (R03652, EC 6.1.1.18). Catalysed by glutaminyl-tRNA synthetase: RD2015_3477.
  Glutaminyl-tRNA => L-Glutamyl-tRNA(Gln). Glutaminyl-tRNA + L-Glutamate + Orthophosphate + ADP <=> L-Glutamyl-tRNA(Gln) + L-Glutamine + ATP + H2O (R03905, EC 6.3.5.7). Catalysed by aspartyl-tRNA(Asn)/glutamyl-tRNA(Gln) amidotransferase subunit A: RD2015_4714; aspartyl-tRNA(Asn)/glutamyl-tRNA(Gln) amidotransferase subunit B: RD2015_4715; aspartyl-tRNA(Asn)/glutamyl-tRNA(Gln) amidotransferase subunit C: RD2015_4713.
  Glycine => Glycyl-tRNA(Gly). ATP + Glycine + tRNA(Gly) <=> AMP + Diphosphate + Glycyl-tRNA(Gly) (R03654, EC 6.1.1.14). Catalysed by glycyl-tRNA synthetase alpha chain: RD2015_4385; glycyl-tRNA synthetase beta chain: RD2015_4384.
  L-Histidine => L-Histidyl-tRNA(His). ATP + L-Histidine + tRNA(His) <=> AMP + Diphosphate + L-Histidyl-tRNA(His) (R03655, EC 6.1.1.21). Catalysed by histidyl-tRNA synthetase: RD2015_1490.
  L-Isoleucine => L-Isoleucyl-tRNA(Ile). ATP + L-Isoleucine + tRNA(Ile) <=> AMP + Diphosphate + L-Isoleucyl-tRNA(Ile) (R03656, EC 6.1.1.5). Catalysed by isoleucyl-tRNA synthetase: RD2015_3590.
  L-Leucine => L-Leucyl-tRNA. ATP + L-Leucine + tRNA(Leu) <=> AMP + Diphosphate + L-Leucyl-tRNA (R03657, EC 6.1.1.4). Catalysed by leucyl-tRNA synthetase: RD2015_4570.
  L-Lysine => L-Lysyl-tRNA. ATP + L-Lysine + tRNA(Lys) <=> AMP + Diphosphate + L-Lysyl-tRNA (R03658, EC 6.1.1.6). Catalysed by lysyl-tRNA synthetase, class II: RD2015_4066.
  L-Methionine => L-Methionyl-tRNA. ATP + L-Methionine + tRNA(Met) <=> AMP + Diphosphate + L-Methionyl-tRNA (R03659, EC 6.1.1.10). Catalysed by methionyl-tRNA synthetase: RD2015_1795.
  L-Methionyl-tRNA + 10-Formyltetrahydrofolate <=> Tetrahydrofolate + N-Formylmethionyl-tRNA (R03940, EC 2.1.2.9). Catalysed by methionyl-tRNA formyltransferase: RD2015_4761, RD2015_607.
  L-Phenylalanine => L-Phenylalanyl-tRNA(Phe). ATP + L-Phenylalanine + tRNA(Phe) <=> AMP + Diphosphate + L-Phenylalanyl-tRNA(Phe) (R03660, EC 6.1.1.20). Catalysed by phenylalanyl-tRNA synthetase alpha chain: RD2015_1416; phenylalanyl-tRNA synthetase beta chain: RD2015_1417.
  L-Proline => L-Prolyl-tRNA(Pro). ATP + L-Proline + tRNA(Pro) <=> AMP + Diphosphate + L-Prolyl-tRNA(Pro) (R03661, EC 6.1.1.15). Catalysed by prolyl-tRNA synthetase: RD2015_1061.
  L-Serine => L-Seryl-tRNA(Ser). ATP + L-Serine + tRNA(Ser) <=> AMP + Diphosphate + L-Seryl-tRNA(Ser) (R03662, EC 6.1.1.11). Catalysed by seryl-tRNA synthetase: RD2015_3691.
  L-Threonine => L-Threonyl-tRNA(Thr). ATP + L-Threonine + tRNA(Thr) <=> AMP + Diphosphate + L-Threonyl-tRNA(Thr) (R03663, EC 6.1.1.3). Catalysed by threonyl-tRNA synthetase: RD2015_1412.
  L-Tryptophan => L-Tryptophanyl-tRNA(Trp). ATP + L-Tryptophan + tRNA(Trp) <=> AMP + Diphosphate + L-Tryptophanyl-tRNA(Trp) (R03664, EC 6.1.1.2). Catalysed by tryptophanyl-tRNA synthetase: RD2015_3193, RD2015_4805.
  L-Valine => L-Valyl-tRNA(Val). ATP + L-Valine + tRNA(Val) <=> AMP + Diphosphate + L-Valyl-tRNA(Val) (R03665, EC 6.1.1.9). Catalysed by valyl-tRNA synthetase: RD2015_2787.
  L-Aspartate => L-Aspartyl-tRNA(Asp). tRNA(Asp) + L-Aspartate + ATP <=> L-Aspartyl-tRNA(Asp) + Diphosphate + AMP (R05577, EC 6.1.1.12). Catalysed by aspartyl-tRNA synthetase: RD2015_3827.
  L-Glutamate => L-Glutamyl-tRNA(Glu). tRNA(Glu) + L-Glutamate + ATP <=> L-Glutamyl-tRNA(Glu) + Diphosphate + AMP (R05578, EC 6.1.1.17). Catalysed by glutamyl-tRNA synthetase: RD2015_2306.
  L-Serine => L-Seryl-tRNA(Sec). ATP + L-Serine + tRNA(Sec) <=> AMP + Diphosphate + L-Seryl-tRNA(Sec) (R08218, EC 6.1.1.11). Catalysed by seryl-tRNA synthetase: RD2015_3691.
  L-Seryl-tRNA(Sec) => L-Selenocysteinyl-tRNA(Sec). L-Seryl-tRNA(Sec) + Selenophosphoric acid <=> L-Selenocysteinyl-tRNA(Sec) + Orthophosphate (R08219, EC 2.9.1.1). Catalysed by L-seryl-tRNA(Ser) seleniumtransferase: RD2015_3452.

## Other genes on the map
  RD2015_R029: tRNA-Ala [K14218]
  RD2015_R038: tRNA-Ala [K14218]
  RD2015_R041: tRNA-Ala [K14218]
  RD2015_R049: tRNA-Ala [K14218]
  RD2015_R066: tRNA-Ala [K14218]
  RD2015_R001: tRNA-Arg [K14219]
  RD2015_R037: tRNA-Arg [K14219]
  RD2015_R058: tRNA-Arg [K14219]
  RD2015_R059: tRNA-Arg [K14219]
  RD2015_R060: tRNA-Arg [K14219]
  RD2015_R061: tRNA-Asn [K14220]
  RD2015_R062: tRNA-Asn [K14220]
  RD2015_R040: tRNA-Asp [K14221]
  RD2015_R043: tRNA-Asp [K14221]
  RD2015_R017: tRNA-Cys [K14222]
  RD2015_R010: tRNA-Gln [K14223]
  RD2015_R039: tRNA-Glu [K14224]
  RD2015_R042: tRNA-Glu [K14224]
  RD2015_R003: tRNA-Gly [K14225]
  RD2015_R016: tRNA-Gly [K14225]
  RD2015_R018: tRNA-Gly [K14225]
  RD2015_R019: tRNA-Gly [K14225]
  RD2015_R032: tRNA-Gly [K14225]
  RD2015_R035: tRNA-His [K14226]
  RD2015_R028: tRNA-Ile [K14227]
  RD2015_R067: tRNA-Ile [K14227]
  RD2015_R015: tRNA-Leu [K14228]
  RD2015_R020: tRNA-Leu [K14228]
  RD2015_R021: tRNA-Leu [K14228]
  RD2015_R044: tRNA-Leu [K14228]
  RD2015_R048: tRNA-Leu [K14228]
  RD2015_R072: tRNA-Leu [K14228]
  RD2015_R054: tRNA-Lys [K14229]
  RD2015_R055: tRNA-Lys [K14229]
  RD2015_R056: tRNA-Lys [K14229]
  RD2015_R006: tRNA-Met [K14230]
  RD2015_R007: tRNA-Met [K14230]
  RD2015_R011: tRNA-Met [K14230]
  RD2015_R063: tRNA-Met [K14230]
  RD2015_R073: tRNA-Phe [K14231]
  RD2015_R009: tRNA-Pro [K14232]
  RD2015_R014: tRNA-Pro [K14232]
  RD2015_R036: tRNA-Pro [K14232]
  RD2015_R022: tRNA-Ser [K14233]
  RD2015_R045: tRNA-Ser [K14233]
  RD2015_R050: tRNA-Ser [K14233]
  RD2015_R057: tRNA-Ser [K14233]
  RD2015_R004: tRNA-Thr [K14234]
  RD2015_R013: tRNA-Thr [K14234]
  RD2015_R023: tRNA-Thr [K14234]
  RD2015_R005: tRNA-Trp [K14235]
  RD2015_R002: tRNA-Tyr [K14236]
  RD2015_R034: tRNA-Val [K14237]
  RD2015_R046: tRNA-Val [K14237]
  RD2015_R047: tRNA-Val [K14237]
  RD2015_R053: tRNA-Val [K14237]
